Pathway: Riboflavin metabolism - Methylocystis sp. MJC1
KEGG pathway memc00740
Organism: Methylocystis sp. MJC1 (Prokaryotes > Bacteria > Alphaproteobacteria > Methylocystis)
Derived from the reference map by orthology, which does not show that the pathway is active here.
Only part of this genome's gene assignments is listed here.
Class: Metabolism > Metabolism of cofactors and vitamins

## Riboflavin biosynthesis, plants and bacteria, GTP => riboflavin/FMN/FAD (module M00125, partly present)
(1) GTP => 2,5-Diamino-6-(5-phospho-D-ribosylamino)pyrimidin-4(3H)-one. GTP + 4 H2O <=> Formate + 2,5-Diamino-6-(5-phospho-D-ribosylamino)pyrimidin-4(3H)-one + 2 Orthophosphate (R00425, EC 3.5.4.25). Catalysed by 3,4-dihydroxy 2-butanone 4-phosphate synthase / GTP cyclohydrolase II: ribB (OGR47_06105).
(2) 2,5-Diamino-6-(5-phospho-D-ribosylamino)pyrimidin-4(3H)-one => 5-Amino-6-(5'-phosphoribosylamino)uracil. 2,5-Diamino-6-(5-phospho-D-ribosylamino)pyrimidin-4(3H)-one + H2O <=> 5-Amino-6-(5'-phosphoribosylamino)uracil + Ammonia (R03459, EC 3.5.4.26). Catalysed by diaminohydroxyphosphoribosylaminopyrimidine deaminase / 5-amino-6-(5-phosphoribosylamino)uracil reductase: ribD (OGR47_12150).
(3) 5-Amino-6-(5'-phosphoribosylamino)uracil => 5-Amino-6-(5'-phospho-D-ribitylamino)uracil. 5-Amino-6-(5'-phospho-D-ribitylamino)uracil + NADP+ <=> 5-Amino-6-(5'-phosphoribosylamino)uracil + NADPH + H+ (R03458, EC 1.1.1.193). Catalysed by diaminohydroxyphosphoribosylaminopyrimidine deaminase / 5-amino-6-(5-phosphoribosylamino)uracil reductase: ribD.
(4) 5-Amino-6-(5'-phospho-D-ribitylamino)uracil => 5-Amino-6-(1-D-ribitylamino)uracil. Reaction R07280.
(5) New starting compound: D-Ribulose 5-phosphate => L-3,4-Dihydroxybutan-2-one 4-phosphate. D-Ribulose 5-phosphate <=> L-3,4-Dihydroxybutan-2-one 4-phosphate + Formate (R07281, EC 4.1.99.12). Catalysed by 3,4-dihydroxy 2-butanone 4-phosphate synthase / GTP cyclohydrolase II: ribB.
(6) 5-Amino-6-(1-D-ribitylamino)uracil + L-3,4-Dihydroxybutan-2-one 4-phosphate => 6,7-Dimethyl-8-(D-ribityl)lumazine. 5-Amino-6-(1-D-ribitylamino)uracil + L-3,4-Dihydroxybutan-2-one 4-phosphate <=> 6,7-Dimethyl-8-(D-ribityl)lumazine + 2 H2O + Orthophosphate (R04457, EC 2.5.1.78). Catalysed by 6,7-dimethyl-8-ribityllumazine synthase: ribH (OGR47_06785).
(7) 6,7-Dimethyl-8-(D-ribityl)lumazine => Riboflavin. 2 6,7-Dimethyl-8-(D-ribityl)lumazine <=> Riboflavin + 5-Amino-6-(1-D-ribitylamino)uracil (R00066, EC 2.5.1.9). Catalysed by riboflavin synthase: OGR47_12145.
(8) Riboflavin => FMN. ATP + Riboflavin <=> ADP + FMN (R00549, EC 2.7.1.26). Catalysed by riboflavin kinase / FMN adenylyltransferase: OGR47_18615.
(9) FMN => FAD. ATP + FMN <=> Diphosphate + FAD (R00161, EC 2.7.7.2). Catalysed by riboflavin kinase / FMN adenylyltransferase: OGR47_18615.

## Further reactions
- Reduced FMN => Dimethylbenzimidazole. Reduced FMN + Oxygen <=> Dimethylbenzimidazole + D-Erythrose 4-phosphate + H2O (R09083, EC 1.13.11.79). Catalysed by 5,6-dimethylbenzimidazole synthase: bluB (OGR47_17340).
